AGORA2 Prevotella oralis ATCC 33269: Peptide metabolism
Organism: Prevotella oralis ATCC 33269
18 reactions and 4 genes.
Reactions are grouped by the subsystem they have in other AGORA2 strains.

reaction | equation | compartment | EC | gene rule | PMID
ALAASP1c: Hydrolysis of L-alanyl-L-aspartate | L-alanyl-L-aspartate + H2O ⇌ L-alanine + L-aspartate | cytoplasm | 3.4.11.23 | g.3533.peg.1670 or g.3533.peg.2153 or g.3533.peg.2071 or g.3533.peg.1179 | -
ALAGLN1c: Hydrolysis of L-alanyl-L-glutamine | L-alanyl-L-glutamine + H2O ⇌ L-alanine + L-glutamine | cytoplasm | 3.4.11.23 | g.3533.peg.1670 or g.3533.peg.2153 or g.3533.peg.1179 or g.3533.peg.2071 | -
ALAGLU1c: Hydrolysis of L-alanyl-L-glutamate | L-alanyl-L-glutamate + H2O ⇌ L-alanine + L-glutamate | cytoplasm | 3.4.11.23 | g.3533.peg.2153 or g.3533.peg.1670 or g.3533.peg.1179 or g.3533.peg.2071 | -
ALAGLY1c: Hydrolysis of L-alanylglycine | L-alanylglycine + H2O ⇌ L-alanine + Glycine | cytoplasm | 3.4.11.23 | g.3533.peg.2153 or g.3533.peg.1670 or g.3533.peg.1179 or g.3533.peg.2071 | -
ALAHIS1c: Hydrolysis of L-alanyl-L-histidine | L-alanyl-L-histidine + H2O ⇌ L-alanine + L-histidine | cytoplasm | 3.4.11.23 | g.3533.peg.2153 or g.3533.peg.1670 or g.3533.peg.2071 or g.3533.peg.1179 | -
ALALEU1c: Hydrolysis of L-alanyl-L-leucine | L-alanyl-L-leucine + H2O ⇌ L-alanine + L-leucine | cytoplasm | 3.4.11.23 | g.3533.peg.2153 or g.3533.peg.1670 or g.3533.peg.2071 or g.3533.peg.1179 | -
ALATHR1c: Hydrolysis of L-alanyl-L-threonine | L-alanyl-L-threonine + H2O ⇌ L-alanine + L-threonine | cytoplasm | 3.4.11.23 | g.3533.peg.2153 or g.3533.peg.1670 or g.3533.peg.2071 or g.3533.peg.1179 | -
METALA1c: Hydrolysis of L-methionyl-L-alanine | H2O + L-methionyl-L-alanine ⇌ L-alanine + L-methionine | cytoplasm | 3.4.11.23 | g.3533.peg.2153 or g.3533.peg.1670 or g.3533.peg.1179 or g.3533.peg.2071 | -
GLYMET1c: Hydrolysis of Glycyl-L-methionine | Glycyl-L-methionine + H2O ⇌ Glycine + L-methionine | cytoplasm | 3.4.11.23 | g.3533.peg.1670 or g.3533.peg.2153 or g.3533.peg.1179 or g.3533.peg.2071 | -
GLYASN1c: Hydrolysis of Glycyl-L-asparagine | Glycyl-L-asparagine + H2O ⇌ L-asparagine + Glycine | cytoplasm | 3.4.11.23 | g.3533.peg.2153 or g.3533.peg.1670 or g.3533.peg.1179 or g.3533.peg.2071 | -
GLYASP1c: Hydrolysis of Glycyl-L-aspartate | Glycyl-L-aspartate + H2O ⇌ L-aspartate + Glycine | cytoplasm | 3.4.11.23 | g.3533.peg.1670 or g.3533.peg.2153 or g.3533.peg.1179 or g.3533.peg.2071 | -
GLYGLN1c: Hydrolysis of Glycyl-L-glutamine | Glycyl-L-glutamine + H2O ⇌ L-glutamine + Glycine | cytoplasm | 3.4.11.23 | g.3533.peg.1670 or g.3533.peg.2153 or g.3533.peg.2071 or g.3533.peg.1179 | -
GLYGLU1c: Hydrolysis of Glycyl-L-glutamate | Glycyl-L-glutamate + H2O ⇌ L-glutamate + Glycine | cytoplasm | 3.4.11.23 | g.3533.peg.1670 or g.3533.peg.2153 or g.3533.peg.1179 or g.3533.peg.2071 | -
GLYLEUHYDROc: Hydrolysis of Glycylleucine | Glycylleucine + H2O ⇌ Glycine + L-leucine | cytoplasm | 3.4.11.2 | g.3533.peg.1670 or g.3533.peg.2153 or g.3533.peg.1179 or g.3533.peg.2071 | -
GLYPHEHYc: Hydrolysis of Glycylphenylalanine | Glycylphenylalanine + H2O ⇌ Glycine + L-phenylalanine | cytoplasm | 3.4.11.2 | g.3533.peg.2153 or g.3533.peg.1670 or g.3533.peg.2071 or g.3533.peg.1179 | -
GLYPROPRO1c: Hydrolysis of Prolylglycine | Glycylproline + H2O ⇌ Glycine + L-proline | cytoplasm | 3.4.13.18 | g.3533.peg.2153 or g.3533.peg.1670 or g.3533.peg.1179 or g.3533.peg.2071 | -
GLYTYR1c: Hydrolysis of Glycyl-L-tyrosine | Glycyl-L-tyrosine + H2O ⇌ Glycine + L-tyrosine | cytoplasm | 3.4.11.23 | g.3533.peg.2153 or g.3533.peg.1670 or g.3533.peg.2071 or g.3533.peg.1179 | -
AMPTASEGC: Gly-Cys aminopeptidase | Gly-Cys + H2O → L-cysteine + Glycine | cytoplasm | - | g.3533.peg.2153 or g.3533.peg.1670 or g.3533.peg.1179 or g.3533.peg.2071 | -

Genes: g.3533.peg.1670, g.3533.peg.2153, g.3533.peg.2071, g.3533.peg.1179